Prephenate biosynthesis in Helicobacter mustelae 12198

Class: Metabolic intermediate biosynthesis. Proteins placed by automatic annotation (unreviewed entries).

Sub-pathway: prephenate from chorismate
Step 1 of 1: chorismate mutase (EC 5.4.99.5); prephenate dehydratase (EC 4.2.1.51). Genes: pheA (HMU13130, D3UJ92)
  chorismate = prephenate [RHEA:13897]
  prephenate + H(+) = 3-phenylpyruvate + CO2 + H2O [RHEA:21648]
